Lipoprotein biosynthesis (diacylglyceryl transfer) in Paenimyroides ummariense

Class: Protein modification. Proteins placed by automatic annotation (unreviewed entries).

Member: phosphatidylglycerol--prolipoprotein diacylglyceryl transferase (EC 2.5.1.145). Genes: lgt (SAMN05421741_1016, A0A1I4W1S2)
  L-cysteinyl-[prolipoprotein] + a 1,2-diacyl-sn-glycero-3-phospho-(1'-sn-glycerol) = an S-1,2-diacyl-sn-glyceryl-L-cysteinyl-[prolipoprotein] + sn-glycerol 1-phosphate + H(+) [RHEA:56712]
